One subsystem of Hypericibacter-adhaerens (paromita98/RECONSTRUCTION-OF-GENOME-SCALE-METABOLIC-MODEL), a genome-scale metabolic model of Hypericibacter adhaerens: 17 reactions and 1 gene.

reaction | equation | compartment | EC | gene rule | PMID
ATP:2'-deoxy-5-hydroxymethylcytidine-5'-diphosphate phosphotransferase | ATP + 2'-Deoxy-5-hydroxymethylcytidine-5'-diphosphate ⇌ ADP + 2'-Deoxy-5-hydroxymethylcytidine-5'-triphosphate | cytosol | 2.7.4.6 | NZ_CP042582_1_3481555_3481136 | -
ATP:UDP phosphotransferase | ATP + UDP ⇌ ADP + UTP | cytosol | 2.7.4.6 | NZ_CP042582_1_3481555_3481136 | -
ATP:GDP phosphotransferase | ATP + GDP ⇌ ADP + GTP | cytosol | 2.7.4.6 | NZ_CP042582_1_3481555_3481136 | -
ATP:nucleoside-diphosphate phosphotransferase | ATP + NDP ⇌ ADP + NTP | cytosol | 2.7.4.6 | NZ_CP042582_1_3481555_3481136 | -
ATP:CDP phosphotransferase | ATP + CDP ⇌ ADP + CTP | cytosol | 2.7.4.6 | NZ_CP042582_1_3481555_3481136 | -
ATP:IDP phosphotransferase | ATP + IDP ⇌ ADP + ITP | cytosol | 2.7.4.6 | NZ_CP042582_1_3481555_3481136 | -
ATP:dTDP phosphotransferase | ATP + dTDP ⇌ ADP + TTP | cytosol | 2.7.4.6 | NZ_CP042582_1_3481555_3481136 | -
ATP:dIDP phosphotransferase | ATP + dIDP ⇌ ADP + dITP | cytosol | 2.7.4.6 | NZ_CP042582_1_3481555_3481136 | -
ATP:dADP phosphotransferase | ATP + dADP ⇌ ADP + dATP | cytosol | 2.7.4.6 | NZ_CP042582_1_3481555_3481136 | -
ATP:dGDP phosphotransferase | ATP + dGDP ⇌ ADP + dGTP | cytosol | 2.7.4.6 | NZ_CP042582_1_3481555_3481136 | -
ATP:dCDP phosphotransferase | ATP + dCDP ⇌ ADP + dCTP | cytosol | 2.7.4.6 | NZ_CP042582_1_3481555_3481136 | -
ATP:dUDP phosphotransferase | ATP + dUDP ⇌ ADP + dUTP | cytosol | 2.7.4.6 | NZ_CP042582_1_3481555_3481136 | -
2'-Deoxyadenosine 5'-diphosphate:oxidized-thioredoxin 2'-oxidoreductase | ADP + trdrd → H2O + dADP + trdox | cytosol | 1.17.4.1 | - | -
2'-Deoxyribonucleoside diphosphate:oxidized-thioredoxin 2'-oxidoreductase | H2O + trdox + 2'-Deoxyribonucleoside diphosphate ⇌ trdrd + Ribonucleoside diphosphate | cytosol | 1.17.4.1 | - | -
2'-Deoxyguanosine 5'-diphosphate:oxidized-thioredoxin 2'-oxidoreductase | GDP + trdrd → H2O + dGDP + trdox | cytosol | 1.17.4.1 | - | -
2'-Deoxyuridine 5'-diphosphate:oxidized-thioredoxin 2'-oxidoreductase | UDP + trdrd → H2O + dUDP + trdox | cytosol | 1.17.4.1 | - | -
2'-Deoxycytidine diphosphate:oxidized-thioredoxin 2'-oxidoreductase | CDP + trdrd → H2O + dCDP + trdox | cytosol | 1.17.4.1 | - | -

Subsystem: guanosine deoxyribonucleotides de novo biosynthesis I